Pathway: One carbon pool by folate - Aliarcobacter faecis
KEGG pathway afc00670
Organism: Aliarcobacter faecis (Prokaryotes > Bacteria > Campylobacterota > Aliarcobacter)
Genes are placed on KEGG's reference pathway by orthology. The organism may not use every step.
Class: Metabolism > Metabolism of cofactors and vitamins

## C1-unit interconversion, prokaryotes (module M00140, partly present)
Step 1: Tetrahydrofolate <=> 5,10-Methylenetetrahydrofolate. 5,10-Methylenetetrahydrofolate + Glycine + H2O <=> Tetrahydrofolate + L-Serine (R00945, EC 2.1.2.1). Catalysed by glycine hydroxymethyltransferase: glyA2 (AFAEC_0891), glyA1 (AFAEC_1557).
Step 2: 5,10-Methylenetetrahydrofolate <=> 5,10-Methenyltetrahydrofolate. 5,10-Methylenetetrahydrofolate + NADP+ <=> 5,10-Methenyltetrahydrofolate + NADPH (R01220, EC 1.5.1.5). Catalysed by methylenetetrahydrofolate dehydrogenase (NADP+) / methenyltetrahydrofolate cyclohydrolase: folD (AFAEC_1578).
Step 3: 5,10-Methenyltetrahydrofolate <=> 10-Formyltetrahydrofolate. 5,10-Methenyltetrahydrofolate + H2O <=> 10-Formyltetrahydrofolate + H+ (R01655, EC 3.5.4.9). Catalysed by methylenetetrahydrofolate dehydrogenase (NADP+) / methenyltetrahydrofolate cyclohydrolase: folD.
Step 4: 10-Formyltetrahydrofolate <=> Tetrahydrofolate. Reaction R00943. No gene is listed for this step.

## Further reactions
  L-Methionine => S-Adenosyl-L-methionine. Orthophosphate + Diphosphate + S-Adenosyl-L-methionine <=> ATP + L-Methionine + H2O (R00177, EC 2.5.1.6). Catalysed by S-adenosylmethionine synthetase: metK (AFAEC_0520).
  5-Methyltetrahydrofolate <=> Tetrahydrofolate. 5-Methyltetrahydrofolate + L-Homocysteine <=> Tetrahydrofolate + L-Methionine (R00946, EC 2.1.1.13). Catalysed by 5-methyltetrahydrofolate--homocysteine methyltransferase: metH (AFAEC_2181).
  5,10-Methylenetetrahydrofolate <=> Tetrahydrofolate. 5,10-Methylenetetrahydrofolate + dUMP + NADPH + H+ <=> Tetrahydrofolate + dTMP + NADP+ (R06613, EC 2.1.1.148). Catalysed by thymidylate synthase (FAD): thy (AFAEC_2244).
  Folinic acid => 5,10-Methenyltetrahydrofolate. ATP + Folinic acid + H+ <=> ADP + Orthophosphate + 5,10-Methenyltetrahydrofolate (R02301, EC 6.3.3.2). Catalysed by 5-formyltetrahydrofolate cyclo-ligase: fau (AFAEC_1416).
  5,10-Methenyltetrahydrofolate => Tetrahydrofolate. 5'-Phosphoribosylglycinamide + 5,10-Methenyltetrahydrofolate + H2O <=> 5'-Phosphoribosyl-N-formylglycinamide + Tetrahydrofolate (R04326, EC 2.1.2.2). Catalysed by phosphoribosylglycinamide formyltransferase 1: purN (AFAEC_2304).
  10-Formyltetrahydrofolate => Tetrahydrofolate. 10-Formyltetrahydrofolate + H2O <=> Formate + Tetrahydrofolate (R00944, EC 3.5.1.10). Catalysed by formyltetrahydrofolate deformylase: purU (AFAEC_1030).
  10-Formyltetrahydrofolate <=> Tetrahydrofolate. 10-Formyltetrahydrofolate + 5'-Phosphoribosylglycinamide <=> Tetrahydrofolate + 5'-Phosphoribosyl-N-formylglycinamide (R04325, EC 2.1.2.2). Catalysed by phosphoribosylglycinamide formyltransferase 1: purN.
  10-Formyltetrahydrofolate <=> Tetrahydrofolate. 10-Formyltetrahydrofolate + 1-(5'-Phosphoribosyl)-5-amino-4-imidazolecarboxamide <=> Tetrahydrofolate + 1-(5'-Phosphoribosyl)-5-formamido-4-imidazolecarboxamide (R04560, EC 2.1.2.3). Catalysed by phosphoribosylaminoimidazolecarboxamide formyltransferase / IMP cyclohydrolase: purH (AFAEC_1732).

## Other genes on the map
  lpdA (AFAEC_0827): pyruvate dehydrogenase multienzyme complex, E3 component dihydrolipoyl dehydrogenase [K00382; EC 1.8.1.4]
